Organism: Pyrus bretschneideri
Source: PlantRegMap
Method: promoter motif matches that lie in conserved elements or pass the FunTFBS conservation filter

Targets with a functional binding site (FunTFBS) (4):
Pbr002694.1, Pbr012886.1, Pbr032572.1, Pbr001049.1

Targets with a motif in a conserved element (7):
Pbr000118.1, Pbr008190.1, Pbr003605.1, Pbr032597.1, Pbr034295.1, Pbr008958.1, Pbr015230.1

Regulon: Pbr013315.1 targets
